Cysteine Metabolism in Nitrincola nitratireducens AK23
Subsystem of EMBL GEMs Nitrincola nitratireducens AK23, a genome-scale metabolic model of Nitrincola nitratireducens AK23. It holds 13 reactions and 15 genes.
The model file names no subsystems; reactions are grouped by the subsystem or pathway that their identifiers have in BiGG, VMH, KEGG or MetaCyc, so a group may be only a fragment of its pathway.

reaction | equation | compartment | EC | gene rule | PMID
AMPTASECG: Alanyl aminopeptidase (cys-gly) | Cys-Gly + H2O => L-Cysteine + Glycine | cytosol | 3.4.13.18 | WP_051514210.1 | -
CYSDS: Cysteine Desulfhydrase | L-Cysteine + H2O => Hydrogen sulfide + Ammonium + Pyruvate | cytosol | 4.4.1.8 | WP_036512955.1 | -
CYSS: Cysteine synthase | O-Acetyl-L-serine + Hydrogen sulfide => Acetate + L-Cysteine + H+ | cytosol | 2.5.1.65 | WP_036509284.1 | -
CYSDSF: Cysteine desulfurase | L-Cysteine => L-Alanine + Sulfur | cytosol | - | WP_051514210.1 | -
SADT2: Sulfate adenyltransferase | ATP + GTP + H2O + Sulfate => Adenosine 5'-phosphosulfate + GDP + Phosphate + Diphosphate | cytosol | 2.7.7.4 | WP_036515027.1 | -
ADSK: Adenylyl-sulfate kinase | Adenosine 5'-phosphosulfate + ATP => ADP + H+ + 3'-Phosphoadenylyl sulfate | cytosol | 2.7.1.25 | WP_036509614.1 | -
PAPSR: Phosphoadenylyl-sulfate reductase (thioredoxin) | 3'-Phosphoadenylyl sulfate + Reduced thioredoxin => 2 H+ + Adenosine 3',5'-bisphosphate + Sulfite + Oxidized thioredoxin | cytosol | 1.8.4.8 | WP_036509976.1 or WP_036510249.1 or WP_036511867.1 | -
BPNT: 3',5'-bisphosphate nucleotidase | H2O + Adenosine 3',5'-bisphosphate => AMP + Phosphate | cytosol | 3.1.3.7 | WP_036511857.1 | -
SULR: Sulfite reductase  NADPH2 | 5 H+ + 3 NADPH + Sulfite => 3 H2O + Hydrogen sulfide + 3 NADP+ | cytosol | 1.8.1.2 | WP_036511323.1 | -
PAPSR2: Phosphoadenylyl-sulfate reductase (glutaredoxin) | Glutaredoxin (reduced) + 3'-Phosphoadenylyl sulfate => Glutaredoxin (oxidized) + 2 H+ + Adenosine 3',5'-bisphosphate + Sulfite | cytosol | 1.8.4.8 | WP_036511360.1 or WP_036511758.1 | -
SERAT: Serine O-acetyltransferase | Acetyl-CoA + L-Serine <=> O-Acetyl-L-serine + CoA | cytosol | 2.3.1.30 | WP_036508568.1 or WP_051514451.1 | -
SLCYSS: O-acetyl-L-serine sulfhydrylase | O-Acetyl-L-serine + Thiosulfate => Acetate + S-Sulfo-L-cysteine | cytosol | 2.5.1.47 | WP_036509284.1 or WP_051514646.1 | -
SCYSSL: S-sulfo-L-cysteine sulfite lyase | 2 Reduced glutathione + S-Sulfo-L-cysteine => L-Cysteine + Oxidized glutathione + H+ + Sulfite | cytosol | - | - | -

Genes: WP_036509614.1, WP_051514210.1, WP_036511857.1, WP_036512955.1, WP_036509284.1, WP_036509976.1, WP_036510249.1, WP_036511867.1, WP_036511360.1, WP_036511758.1, WP_036515027.1, WP_036508568.1, WP_051514451.1, WP_051514646.1, WP_036511323.1